MapMan bin: Multi-process regulation > UPR (Unfolded Protein Response) signalling > S1P/S2P-bZIP17/28 pathway > transcription factor (bZIP17/28)
Species: Malus domestica
Database: MapMan bin assignment (PLAZA 5.0)
Identifier: 27.11.2.3
Parent bin: Multi-process regulation > UPR (Unfolded Protein Response) signalling > S1P/S2P-bZIP17/28 pathway

Genes assigned to this bin (1):
- MD07G1018800
